A KEGG organism pathway
Organism: Peredibacter starrii (Prokaryotes > Bacteria > Bdellovibrionota > Peredibacter)
Projected from a reference pathway through KEGG orthologs, so not all of it need apply to this organism.

Reactions:
di-trans,poly-cis-Undecaprenyl diphosphate => di-trans,poly-cis-Undecaprenyl phosphate. di-trans,poly-cis-Undecaprenyl diphosphate + H2O <=> di-trans,poly-cis-Undecaprenyl phosphate + Orthophosphate (R05627, EC 3.6.1.27). Catalysed by undecaprenyl-diphosphatase: SOO65_08910; undecaprenyl-diphosphatase: SOO65_01700.

This pathway is Teichoic acid biosynthesis - Peredibacter starrii.
KEGG pathway psti00552
Class: Metabolism > Glycan biosynthesis and metabolism
